UDP-alpha-D-glucuronate biosynthesis in Paenibacillus lutrae

Class: Nucleotide-sugar biosynthesis. Proteins placed by automatic annotation (unreviewed entries).

Sub-pathway: UDP-alpha-D-glucuronate from UDP-alpha-D-glucose
Step 1 of 1: UDP-glucose 6-dehydrogenase (EC 1.1.1.22). Genes: EDM21_13260 (A0A7X3FIM6), EDM21_04005 (A0A7X3JY83)
  UDP-alpha-D-glucose + 2 NAD(+) + H2O = UDP-alpha-D-glucuronate + 2 NADH + 3 H(+) [RHEA:23596]
